A KEGG organism pathway
Organism: Brevundimonas vitis (Prokaryotes > Bacteria > Alphaproteobacteria > Brevundimonas)
Derived from the reference map by orthology, which does not show that the pathway is active here.

## Reaction sequence 1 (genes listed for only part of it)
1) Pyruvate => (R)-2-Methylmalate. Reaction R07399. No gene is listed for this step.
2) (R)-2-Methylmalate <=> 2-Methylmaleate. (R)-2-Methylmalate <=> 2-Methylmaleate + H2O (R03896, EC 4.2.1.35). Catalysed by 3-isopropylmalate/(R)-2-methylmalate dehydratase large subunit: leuC (JIP62_13960); 3-isopropylmalate/(R)-2-methylmalate dehydratase small subunit: leuD (JIP62_13955).
3) 2-Methylmaleate <=> D-erythro-3-Methylmalate. 2-Methylmaleate + H2O <=> D-erythro-3-Methylmalate (R03898, EC 4.2.1.35). Catalysed by 3-isopropylmalate/(R)-2-methylmalate dehydratase large subunit: leuC; 3-isopropylmalate/(R)-2-methylmalate dehydratase small subunit: leuD.
4) D-erythro-3-Methylmalate <=> 2-Oxobutanoate. 2-Oxobutanoate + CO2 + NADH + H+ <=> D-erythro-3-Methylmalate + NAD+ (R00994, EC 1.1.1.85). Catalysed by 3-isopropylmalate dehydrogenase: leuB (JIP62_13950).

## Further reactions
Pyruvate => (S)-2-Acetolactate. (S)-2-Acetolactate + CO2 <=> 2 Pyruvate (R00226, EC 2.2.1.6). Catalysed by acetolactate synthase I/II/III large subunit: JIP62_07865, JIP62_13980; acetolactate synthase I/III small subunit: JIP62_13975.
Itaconate <=> Itaconyl-CoA. ATP + Itaconate + CoA <=> ADP + Orthophosphate + Itaconyl-CoA (R02404, EC 6.2.1.5). Catalysed by succinyl-CoA synthetase alpha subunit: sucD (JIP62_07405); succinyl-CoA synthetase beta subunit: sucC (JIP62_07385).

The pathway described above: C5-Branched dibasic acid metabolism - Brevundimonas vitis
KEGG pathway bvit00660
Class: Metabolism > Carbohydrate metabolism
